Pathway: Base excision repair - Bacillus toyonensis
KEGG pathway bty03410
Organism: Bacillus toyonensis (Prokaryotes > Bacteria > Bacilli > Bacillus)
Derived from the reference map by orthology, which does not show that the pathway is active here.
Class: Genetic Information Processing > Replication and repair

## Genes
Btoyo_4186: Endonuclease III [K10773; EC 3.2.2.-, 4.2.99.18]
Btoyo_2594: Uracil-DNA glycosylase, family 1 [K03648; EC 3.2.2.27]
Btoyo_3184: A/G-specific adenine glycosylase [K03575; EC 3.2.2.31]
Btoyo_3553: DNA-3-methyladenine glycosylase II [K03652; EC 3.2.2.21]
Btoyo_1823: Formamidopyrimidine-DNA glycosylase [K10563; EC 3.2.2.23, 4.2.99.18]
Btoyo_0976: DNA-3-methyladenine glycosylase II [K01247; EC 3.2.2.21]
Btoyo_3147: DNA-3-methyladenine glycosylase II [K01247; EC 3.2.2.21]
Btoyo_4167: Uracil-DNA glycosylase family protein, clostridial type [K21929; EC 3.2.2.27]
Btoyo_0973: Exodeoxyribonuclease III [K01142; EC 3.1.11.2]
Btoyo_1527: Endonuclease IV [K01151; EC 3.1.21.2]
Btoyo_1824: DNA polymerase I [K02335; EC 2.7.7.7]
Btoyo_1648: Single-stranded-DNA-specific exonuclease RecJ [K07462; EC 3.1.-.-]
Btoyo_3019: DNA ligase [K01972; EC 6.5.1.2]
